Riboflavin biosynthesis in Marinobacter salinexigens

Class: Cofactor biosynthesis. Proteins placed by automatic annotation (unreviewed entries).

Sub-pathway: 2-hydroxy-3-oxobutyl phosphate from D-ribulose 5-phosphate
Step 1 of 1: 3,4-dihydroxy-2-butanone-4-phosphate synthase (EC 4.1.99.12). Genes: ribB (FWJ25_16080, A0A5B0VC78)
  D-ribulose 5-phosphate = (2S)-2-hydroxy-3-oxobutyl phosphate + formate + H(+) [RHEA:18457]

Sub-pathway: 5-amino-6-(D-ribitylamino)uracil from GTP
Step 1 of 4: GTP cyclohydrolase II (EC 3.5.4.25). Genes: ribA (FWJ25_11615, A0A5B0VFL4)
  GTP + 4 H2O = 2,5-diamino-6-hydroxy-4-(5-phosphoribosylamino)-pyrimidine + formate + 2 phosphate + 3 H(+) [RHEA:23704]
Step 2 of 4: diaminohydroxyphosphoribosylaminopyrimidine deaminase (EC 3.5.4.26); 5-amino-6-(5-phosphoribosylamino)uracil reductase (EC 1.1.1.193). Genes: ribD (FWJ25_16075, A0A5B0VB89)
  2,5-diamino-6-hydroxy-4-(5-phosphoribosylamino)-pyrimidine + H2O + H(+) = 5-amino-6-(5-phospho-D-ribosylamino)uracil + NH4(+) [RHEA:21868]
  5-amino-6-(5-phospho-D-ribitylamino)uracil + NADP(+) = 5-amino-6-(5-phospho-D-ribosylamino)uracil + NADPH + H(+) [RHEA:17845]

Sub-pathway: riboflavin from 2-hydroxy-3-oxobutyl phosphate and 5-amino-6-(D-ribitylamino)uracil
Step 1 of 2: 6,7-dimethyl-8-ribityllumazine synthase (EC 2.5.1.78). Genes: ribE (FWJ25_16085, A0A5B0VAL9)
  (2S)-2-hydroxy-3-oxobutyl phosphate + 5-amino-6-(D-ribitylamino)uracil = 6,7-dimethyl-8-(1-D-ribityl)lumazine + phosphate + 2 H2O + H(+) [RHEA:26152]
